Primary root development

Organism: Citrus sinensis
Source: Plant Reactome R-CSI-9030654; GO: primary root development (GO:0080022)

Inferred computationally, by protein orthology, from the curated rice pathway; names of forms and residue numbers follow that pathway's proteins.

Part of: Root structure development

Steps (the source gives no order):

(1) Expression of CINV1
Outputs: Homologues of CINV1
Location: cytosol
Where:
  Homologues of CINV1 = any of orange1.1g035779m, orange1.1g048475m

(2) Expression of DGL1
Outputs: Homologues of DGL1
Location: nucleoplasm
Where:
  Homologues of DGL1 = any of orange1.1g014568m, orange1.1g013791m, orange1.1g013932m

(3) Expression of EL5
Outputs: orange1.1g021708m
Location: plasma membrane

(4) Expression of GATB
Outputs: orange1.1g043020m
Location: mitochondrial matrix

(5) Expression of GLU3
Outputs: Homologues of GLU3
Location: plasma membrane
Where:
  Homologues of GLU3 = any of orange1.1g041590m, orange1.1g007014m, orange1.1g007041m

(6) Expression of GNA1
Outputs: orange1.1g031789m
Location: cytosol

(7) Expression of SHB
Outputs: Homologues of SHB
Location: nucleoplasm
Where:
  Homologues of SHB = any of orange1.1g018292m, orange1.1g018673m

(8) Expression of ORC3
Outputs: Homologues of ORC3
Location: nucleoplasm
Where:
  Homologues of ORC3 = any of orange1.1g042861m, orange1.1g025081m

(9) Proteosomal degradation of IAA13
Inputs: Homologues of OsIAA11
Location: nucleoplasm
Activated by: IAA
Where:
  Homologues of OsIAA11 = any of orange1.1g028141m, orange1.1g029018m, orange1.1g027865m, orange1.1g026811m, orange1.1g030803m, orange1.1g026005m, orange1.1g027578m, orange1.1g026823m
  IAA = indole-3-acetic acid

(10) Binding of IAA13 to ARF19
Homologues of ARF (LOC_Os06g46410) + Homologues of OsIAA11 -> ARF19:IAA13
Location: nucleoplasm
Negative regulators: IAA
Where:
  Homologues of ARF (LOC_Os06g46410) = any of orange1.1g002650m, orange1.1g002390m, orange1.1g002737m, orange1.1g002629m, orange1.1g003286m, orange1.1g002624m, orange1.1g003506m, orange1.1g003298m, orange1.1g003505m
  ARF19:IAA13 = complex of Homologues of ARF (LOC_Os06g46410), Homologues of OsIAA11

Members (32): orange1.1g002390m, orange1.1g002624m, orange1.1g002629m, orange1.1g002650m, orange1.1g002737m, orange1.1g003286m, orange1.1g003298m, orange1.1g003505m, orange1.1g003506m, orange1.1g007014m, orange1.1g007041m, orange1.1g013791m, orange1.1g013932m, orange1.1g014568m, orange1.1g018292m, orange1.1g018673m, orange1.1g021708m, orange1.1g025081m, orange1.1g026005m, orange1.1g026811m, orange1.1g026823m, orange1.1g027578m, orange1.1g027865m, orange1.1g028141m, orange1.1g029018m, orange1.1g030803m, orange1.1g031789m, orange1.1g035779m, orange1.1g041590m, orange1.1g042861m, orange1.1g043020m, orange1.1g048475m